Organism: Cryptotermes secundus. Proteins placed by automatic annotation (unreviewed entries).

Other members. Genes: ico (B7P43_G13606, A0A2J7RPP8)

Pathway: polypeptide chain elongation (protein biosynthesis) in Cryptotermes secundus.
